# Vesicle trafficking > exocytic trafficking > Exocyst complex > component EXO70

Organism: Sequoiadendron giganteum
Source: MapMan bin assignment (PLAZA 5.0)

Genes assigned to this bin (11):
SEGI_22722, SEGI_11842, SEGI_10796, SEGI_04042, SEGI_25884, SEGI_36383, SEGI_01210, SEGI_38468, SEGI_35642, SEGI_16436, SEGI_25144

Identifier: 22.5.1.1
Parent bin: Vesicle trafficking > exocytic trafficking > Exocyst complex
